RNA processing > organelle machinery > ribonuclease activities > endoribonuclease (YbeY)
Avicennia marina, MapMan bin assignment (PLAZA 5.0)

Identifier: 16.11.1.9
Parent bin: RNA processing > organelle machinery > ribonuclease activities

Genes assigned to this bin (1):
- MSTRG.25921
